Organism: Paenibacillus sambharensis. Proteins placed by automatic annotation (unreviewed entries).

Sub-pathway: (S)-tetrahydrodipicolinate from L-aspartate
Step 1 of 4: aspartate kinase (EC 2.7.2.4). Genes: DNH61_22325 (A0A2W1LEA7), DNH61_22615 (A0A2W1LEG1)
  L-aspartate + ATP = 4-phospho-L-aspartate + ADP [RHEA:23776]
Step 2 of 4: aspartate-semialdehyde dehydrogenase (EC 1.2.1.11). Genes: asd (DNH61_22320, A0A2W1LG00)
  L-aspartate 4-semialdehyde + phosphate + NADP(+) = 4-phospho-L-aspartate + NADPH + H(+) [RHEA:24284]
Step 3 of 4: 4-hydroxy-tetrahydrodipicolinate synthase (EC 4.3.3.7). Genes: dapA (DNH61_22330, A0A2W1L1Y9)
  L-aspartate 4-semialdehyde + pyruvate = (2S,4S)-4-hydroxy-2,3,4,5-tetrahydrodipicolinate + H2O + H(+) [RHEA:34171]
Step 4 of 4: 4-hydroxy-tetrahydrodipicolinate reductase (EC 1.17.1.8). Genes: dapB (DNH61_23360, A0A2W1L626)
  (S)-2,3,4,5-tetrahydrodipicolinate + NAD(+) + H2O = (2S,4S)-4-hydroxy-2,3,4,5-tetrahydrodipicolinate + NADH + H(+) [RHEA:35323]
  (S)-2,3,4,5-tetrahydrodipicolinate + NADP(+) + H2O = (2S,4S)-4-hydroxy-2,3,4,5-tetrahydrodipicolinate + NADPH + H(+) [RHEA:35331]

Sub-pathway: DL-2,6-diaminopimelate from (S)-tetrahydrodipicolinate
Step 1 of 1: diaminopimelate dehydrogenase (EC 1.4.1.16). Genes: DNH61_09185 (A0A2W1LDC9)
  meso-2,6-diaminopimelate + NADP(+) + H2O = (S)-2-amino-6-oxoheptanedioate + NH4(+) + NADPH + H(+) [RHEA:13561]

Sub-pathway: LL-2,6-diaminopimelate from (S)-tetrahydrodipicolinate (aminotransferase route)
Step 1 of 1: LL-diaminopimelate aminotransferase (EC 2.6.1.83). Genes: DNH61_20435 (A0A2W1L4P1)
  (2S,6S)-2,6-diaminopimelate + 2-oxoglutarate = (S)-2,3,4,5-tetrahydrodipicolinate + L-glutamate + H2O + H(+) [RHEA:23988]

Sub-pathway: DL-2,6-diaminopimelate from LL-2,6-diaminopimelate
Step 1 of 1: diaminopimelate epimerase (EC 5.1.1.7). Genes: dapF (DNH61_20020, A0A2W1L6Q6)
  (2S,6S)-2,6-diaminopimelate = meso-2,6-diaminopimelate [RHEA:15393]

Sub-pathway: L-lysine from DL-2,6-diaminopimelate
Step 1 of 1: diaminopimelate decarboxylase (EC 4.1.1.20). Genes: lysA (DNH61_22905, A0A2W1LEL4)
  meso-2,6-diaminopimelate + H(+) = L-lysine + CO2 [RHEA:15101]

Pathway: L-lysine biosynthesis via DAP pathway (amino-acid biosynthesis) in Paenibacillus sambharensis.
